AMP biosynthesis via de novo pathway in Micromonospora matsumotoense

Class: Purine metabolism. Proteins placed by automatic annotation (unreviewed entries).

Sub-pathway: AMP from IMP
Step 1 of 2: adenylosuccinate synthase (EC 6.3.4.4). Genes: purA (GA0070216_11980, A0A1C5AM63), purA (GA0070216_11990, A0A1C5AMA2)
  IMP + L-aspartate + GTP = N(6)-(1,2-dicarboxyethyl)-AMP + GDP + phosphate + 2 H(+) [RHEA:15753]
Step 2 of 2: adenylosuccinate lyase (EC 4.3.2.2). Genes: GA0070216_11968 (A0A1C5ALW8)
  (2S)-2-[5-amino-1-(5-phospho-beta-D-ribosyl)imidazole-4-carboxamido]succinate = 5-amino-1-(5-phospho-beta-D-ribosyl)imidazole-4-carboxamide + fumarate [RHEA:23920]
  N(6)-(1,2-dicarboxyethyl)-AMP = fumarate + AMP [RHEA:16853]
